Organism: Acer truncatum
Source: MapMan bin assignment (PLAZA 5.0)

Genes assigned to this bin (1):
- Atru.chr12.739

MapMan bin: Coenzyme metabolism > tetrahydrofolate metabolism > p-aminobenzoate biosynthesis > aminodeoxychorismate synthase
Identifier: 7.5.1.1
Parent bin: Coenzyme metabolism > tetrahydrofolate metabolism > p-aminobenzoate biosynthesis
